One subsystem of EMBL GEMs Mycobacterium aurum, a genome-scale metabolic model of Mycobacterium aurum: 89 reactions and 104 genes.
The model file names no subsystems; reactions are grouped by the subsystem or pathway that their identifiers have in BiGG, VMH, KEGG or MetaCyc, so a group may be only a fragment of its pathway.

reaction | equation | compartment | EC | gene rule | PMID
2hh24dd hydratase | H2O + 2-Hydroxyhepta-2-4-dienedioate → 2,4-Dihydroxyhept-2-enedioate | cytosol | - | WP_087027539.1 | -
2,4-dihydroxyhept-2-ene-1,7-dioic acid aldolase | 2,4-Dihydroxyhept-2-enedioate → Pyruvate + Succinic semialdehyde | cytosol | 4.1.2.52 | WP_087021994.1 | -
3-hydroxycinnamate hydroxylase | 3-hydroxycinnamic acid + H+ + NADH + O2 → 2,3-dihydroxicinnamic acid + H2O + NAD+ | cytosol | 1.14.13.127 | WP_087025429.1 | -
2,3-dihydroxycinnamate 1,2-dioxygenase | 2,3-dihydroxicinnamic acid + O2 → H+ + 2-hydroxy-6-ketononatrienedioate | cytosol | 1.13.11.16 | WP_087025426.1 | -
2-hydroxy-6-ketononotrienedioate hydrolase | H2O + 2-hydroxy-6-ketononatrienedioate → Fumarate + H+ + 2-Oxopent-4-enoate | cytosol | 3.7.1.14 | WP_087027709.1 | -
2-oxopent-4-enoate hydratase | H2O + 2-Oxopent-4-enoate → 4-Hydroxy-2-oxopentanoate | cytosol | 4.2.1.80 | WP_087027539.1 | -
4-hydroxy-2-oxopentanoate aldolase | 4-Hydroxy-2-oxopentanoate → Acetaldehyde + Pyruvate | cytosol | 4.1.3.39 | WP_087027535.1 | -
Aldehyde dehydrogenase (acetaldehyde, NAD) | Acetaldehyde + H2O + NAD+ → Acetate + 2 H+ + NADH | cytosol | 1.2.1.5 | WP_087019567.1 or WP_087024665.1 or WP_087029086.1 or WP_087032601.1 or WP_087032721.1 or (WP_087020054.1 and WP_087027364.1) | -
Aldehyde dehydrogenase (acetaldehyde, NADP) | Acetaldehyde + H2O + NADP+ → Acetate + 2 H+ + NADPH | cytosol | 1.2.1.5 | WP_087019567.1 | -
3-(3-hydroxy-phenyl)propionate hydroxylase | 3-(3-hydroxy-phenyl)propionate + H+ + NADH + O2 → 3-(2,3-Dihydroxyphenyl)propanoate + H2O + NAD+ | cytosol | 1.14.13.127 | WP_087025429.1 | -
2,3-dihydroxypheylpropionate 1,2-dioxygenase | 3-(2,3-Dihydroxyphenyl)propanoate + O2 → H+ + 2-Hydroxy-6-oxonona-2,4-diene-1,9-dioate | cytosol | 1.13.11.16 | WP_087025426.1 | -
2-hydroxy-6-ketonona-2,4-dienedioic acid hydrolase | H2O + 2-Hydroxy-6-oxonona-2,4-diene-1,9-dioate → H+ + 2-Oxopent-4-enoate + Succinate | cytosol | 3.7.1.14 | WP_087027709.1 | -
3-oxoacid CoA-transferase (Succinyl-CoA: 3-methylbutanoate) | Succinyl-CoA + 3-Methylbutanoic acid ⇌ Succinate + Isovaleryl-CoA | cytosol | - | WP_087028084.1 | -
4-methyl-2-oxopentaoate dehydrogenase (ferredoxin) | 4-Methyl-2-oxopentanoate + CoA + Ferredoxin (oxidized form 4:2) ⇌ CO2 + H+ + Isovaleryl-CoA + Ferredoxin (reduced form 4:2) | cytosol | - | - | -
3-methyl-2-oxopentanoate dehydrogenase (ferredoxin) | (S)-3-Methyl-2-oxopentanoate + CoA + Ferredoxin (oxidized form 4:2) ⇌ CO2 + H+ + 2-Methylbutanoyl-CoA + Ferredoxin (reduced form 4:2) | cytosol | - | - | -
Propanoyl-CoA: succinate CoA-transferase | Propanoyl-CoA + Succinate → Propionate (n-C3:0) + Succinyl-CoA | cytosol | 2.8.3.1 | WP_087028084.1 | -
Acetate-CoA ligase (ADP-forming) | ATP + CoA + Propionate (n-C3:0) → ADP + Phosphate + Propanoyl-CoA | cytosol | 6.2.1.13 | WP_087020552.1 | -
Methylmalonyl-CoA mutase | Succinyl-CoA → (R)-Methylmalonyl-CoA | cytosol | 5.4.99.2 | (WP_087023054.1 and WP_087032097.1) or (WP_087025474.1 and WP_087025478.1) | -
Methylmalonyl-CoA epimerase | (R)-Methylmalonyl-CoA ⇌ (S)-Methylmalonyl-CoA | cytosol | 5.1.99.1 | WP_087025587.1 or WP_087026195.1 | -
5-dehydro-D-gluconate reductase | 5-Dehydro-D-gluconate + H+ + NADPH ⇌ D-Gluconate + NADP+ | cytosol | 1.1.1.69 | WP_087029138.1 | -
Gluconokinase | ATP + D-Gluconate → 6-Phospho-D-gluconate + ADP + H+ | cytosol | 2.7.1.12 | WP_087023353.1 | -
N-acetylglucosamine-6-phosphate deacetylase | N-Acetyl-D-glucosamine 6-phosphate + H2O → Acetate + D-Glucosamine 6-phosphate | cytosol | 3.5.1.25 | WP_087021058.1 or WP_087026887.1 | -
Glucosamine-6-phosphate deaminase | D-Glucosamine 6-phosphate + H2O → D-Fructose 6-phosphate + Ammonium | cytosol | 3.5.99.6 | WP_087021055.1 | -
Mannose-6-phosphate isomerase | D-Mannose 6-phosphate ⇌ D-Fructose 6-phosphate | cytosol | 5.3.1.8 | WP_087020224.1 or WP_087030060.1 | -
Alcohol dehydrogenase (glycerol) | D-Glyceraldehyde + H+ + NADH ⇌ Glycerol + NAD+ | cytosol | 1.1.1.72 | WP_087024613.1 or WP_087028222.1 | -
Glycerol kinase | ATP + Glycerol → ADP + Glycerol 3-phosphate + H+ | cytosol | 2.7.1.30 | WP_087019572.1 | -
Aldehyde dehydrogenase (phenylacetaldehyde, NAD) | H2O + NAD+ + Phenylacetaldehyde ⇌ 2 H+ + NADH + Phenylacetic acid | cytosol | 1.2.1.5 | WP_087022047.1 or WP_087028542.1 or WP_087032051.1 | -
Aldehyde dehydrogenase (propanal, NADP) | H2O + NADP+ + Propanal → 2 H+ + NADPH + Propionate (n-C3:0) | cytosol | - | WP_087019567.1 | -
Aldehyde dehydrogenase (butanal, NAD) | Butanal + H2O + NAD+ → Butyrate (n-C4:0) + 2 H+ + NADH | cytosol | - | WP_087032601.1 | -
Acetyl-CoA:butyrate-CoA transferase | Acetyl-CoA + Butyrate (n-C4:0) → Acetate + Butanoyl-CoA | cytosol | 2.8.3.8 | WP_087027637.1 and WP_087031357.1 | -
L-arabinose isomerase | L-Arabinose ⇌ L-Ribulose | cytosol | 5.3.1.4 | WP_087020475.1 | -
L-ribulokinase (L-ribulose) | ATP + L-Ribulose → ADP + H+ + L-Ribulose 5-phosphate | cytosol | 2.7.1.16 | WP_087020469.1 or WP_087022983.1 | -
L-ribulose-phosphate 4-epimerase | L-Ribulose 5-phosphate ⇌ D-Xylulose 5-phosphate | cytosol | 5.1.3.4 | WP_087020472.1 | -
Arginine deiminase | L-Arginine + H2O → L-Citrulline + Ammonium | cytosol | 3.5.3.6 | WP_087019195.1 or WP_087031507.1 | -
3,5-cyclic-nucleotide phosphodiesterase | H2O + Cyclic diguanosine monophosphate → H+ + 5-Phosphoguanylyl(3->5)guanosine | cytosol | - | WP_087019487.1 or WP_087021095.1 or WP_087021118.1 or WP_087022456.1 or WP_087024350.1 or WP_087025060.1 or WP_087027392.1 or WP_087028156.1 or WP_087031536.1 | -
Formyl-CoA Transferase | Formyl-CoA + Oxalate ⇌ Formate + Oxalyl-CoA | cytosol | 2.8.3.16 | WP_087025386.1 or WP_087027811.1 | -
Fructose-1-phosphate kinase | ATP + D-Fructose 1-phosphate → ADP + D-Fructose 1,6-bisphosphate + H+ | cytosol | 2.7.1.56 | WP_087028913.1 or WP_087029071.1 | -
Galactokinase | ATP + D-Galactose ⇌ ADP + Alpha-D-Galactose 1-phosphate + H+ | cytosol | 2.7.1.6 | WP_087020439.1 | -
Glucarate dehydratase | D-Glucarate → 5-Dehydro-4-deoxy-D-glucarate + H2O | cytosol | 4.2.1.40 | - | -
5-dehydro-4-deoxyglucarate aldolase | 5-Dehydro-4-deoxy-D-glucarate → 2-Hydroxy-3-oxopropanoate + Pyruvate | cytosol | 4.1.2.20 | WP_087023858.1 | -
Hydroxypyruvate isomerase | Hydroxypyruvate ⇌ 2-Hydroxy-3-oxopropanoate | cytosol | 5.3.1.22 | WP_087025005.1 or WP_087031703.1 | -
Tartronate semialdehyde reductase | 2-Hydroxy-3-oxopropanoate + H+ + NADH ⇌ (R)-Glycerate + NAD+ | cytosol | 1.1.1.60 | WP_087025301.1 or WP_087026789.1 or WP_087027360.1 | -
Galactitol-1-phosphate dehydrogenase | Galactitol 1-phosphate + NAD+ ⇌ H+ + NADH + D-Tagatose 6-phosphate | cytosol | 1.1.1.251, 1.1.1. | WP_087019690.1 | -
Phosphofructokinase | ATP + D-Tagatose 6-phosphate → ADP + H+ + D-Tagatose 1,6-biphosphate | cytosol | 2.7.1.56 | WP_087029071.1 | -
Tagatose-bisphosphate aldolase | D-Tagatose 1,6-biphosphate ⇌ Dihydroxyacetone phosphate + Glyceraldehyde 3-phosphate | cytosol | 4.1.2.40 | - | -
Hydroxypyruvate reductase (NADH) | H+ + Hydroxypyruvate + NADH → (R)-Glycerate + NAD+ | cytosol | 1.1.1.81 | WP_087023854.1 or WP_087032987.1 | -
L-idonate 5-dehydrogenase | 5-Dehydro-D-gluconate + H+ + NADH ⇌ L-Idonate + NAD+ | cytosol | 1.1.1.366 | WP_087021991.1 | -
L-indonate 5-dehydrogenase (NADP) | 5-Dehydro-D-gluconate + H+ + NADPH → L-Idonate + NADP+ | cytosol | 1.1.1.264 | WP_087021991.1 | -
B-galactosidase | H2O + Lactose → D-Galactose + D-Glucose | periplasm | 3.2.1.23 | - | -
Lactaldehyde dehydrogenase | H2O + L-Lactaldehyde + NAD+ → 2 H+ + L-Lactate + NADH | cytosol | 1.2.1.22 | WP_087019567.1 or WP_087024613.1 or WP_087032601.1 | -
Lacaldehyde reductase (S-propane-1,2-diol forming) | H+ + L-Lactaldehyde + NADH ⇌ (S)-Propane-1,2-diol + NAD+ | cytosol | 1.1.1.77 | - | -
Ring 1,2-phenylacetyl-CoA epoxidase (NADPH) | H+ + NADPH + O2 + Phenylacetyl-CoA → H2O + NADP+ + Ring 1,2-epoxyphenylacetyl-CoA | cytosol | - | - | -
Ring 1,2-epoxyphenylacetyl-CoA isomerase (oxepin-CoA forming) | Ring 1,2-epoxyphenylacetyl-CoA ⇌ 2-oxepin-2(3H)-ylideneacetyl-CoA | cytosol | - | WP_087021180.1 or WP_087025347.1 | -
Oxepin-CoA hydrolase/ 3-oxo-5,6-dehydrosuberyl-CoA semialdehyde dehydrogenase (NADP+) | 2-oxepin-2(3H)-ylideneacetyl-CoA + 2 H2O + NADP+ → 3-oxo-5,6-dehydrosuberyl-CoA + 2 H+ + NADPH | cytosol | - | WP_087025146.1 | -
3-oxo-5,6-dehydrosuberyl-CoA thiolase | 3-oxo-5,6-dehydrosuberyl-CoA + CoA → 2,3-dehydroadipyl-CoA + Acetyl-CoA | cytosol | 2.3.1.223 | (WP_087021180.1 and WP_087028204.1) or (WP_087025347.1 and WP_087026424.1) or (WP_087025347.1 and WP_087028204.1) | -
2,3-dehydroadipyl-CoA hydratase | 2,3-dehydroadipyl-CoA + H2O ⇌ (3S)-3-Hydroxyadipyl-CoA | cytosol | 4.2.1.17 | WP_087032859.1 | -
3-hydroxyadipyl-CoA dehydrogenase (NAD+) | (3S)-3-Hydroxyadipyl-CoA + NAD+ ⇌ H+ + NADH + 3-Oxoadipyl-CoA | cytosol | 1.1.1.35 | - | -
Acetyl-CoA:hexanoate-CoA transferase | Acetyl-CoA + Hexanoate (n-C6:0) → Acetate + Hexanoyl-CoA (n-C6:0CoA) | cytosol | 2.8.3.8 | WP_087027637.1 and WP_087031357.1 | -
Phosphoglycolate phosphatase | 2-Phosphoglycolate + H2O → Glycolate + Phosphate | cytosol | 3.1.3.18 | WP_087020524.1 or WP_087024602.1 or WP_087030963.1 | -
Glycolate oxidase | Glycolate + Ubiquinone-8 → Glyoxylate + Ubiquinol-8 | cytosol | - | WP_087032458.1 | -
Glycolate oxidase | Glycolate + Menaquinone 8 → Glyoxylate + Menaquinol 8 | cytosol | - | WP_087032458.1 | -
Glycolate oxidase | 2-Demethylmenaquinone 8 + Glycolate → 2-Demethylmenaquinol 8 + Glyoxylate | cytosol | - | WP_087032458.1 | -
Phosphomannomutase | D-Mannose 1-phosphate ⇌ D-Mannose 6-phosphate | cytosol | 5.4.2.8 | WP_087019590.1 or WP_087019946.1 or WP_087020218.1 | -
Mannose 6-phosphate phosphatase | H2O + D-Mannose 6-phosphate → D-Mannose + Phosphate | cytosol | - | WP_087024245.1 | -
Hexokinase (D-mannose:ATP) | ATP + D-Mannose → ADP + H+ + D-Mannose 6-phosphate | cytosol | 2.7.1.7 | - | -
Phosphopentomutase 2 (deoxyribose) | 2-Deoxy-D-ribose 1-phosphate ⇌ 2-Deoxy-D-ribose 5-phosphate | cytosol | 5.4.2.7 | - | -
Deoxyribose-phosphate aldolase | 2-Deoxy-D-ribose 5-phosphate → Acetaldehyde + Glyceraldehyde 3-phosphate | cytosol | 4.1.2.4 | WP_087033035.1 | -
Ribokinase | ATP + D-Ribose → ADP + H+ + Alpha-D-Ribose 5-phosphate | cytosol | 2.7.1.15 | WP_087032380.1 | -
Taurine dioxygenase | 2-Oxoglutarate + O2 + Taurine → Aminoacetaldehyde + CO2 + H+ + Sulfite + Succinate | cytosol | 1.14.11.17 | WP_087028548.1 | -
UDPglucose 4-epimerase | UDPglucose ⇌ UDPgalactose | cytosol | 5.1.3.2 | WP_087025380.1 or WP_087025383.1 or WP_087026338.1 or WP_087027467.1 or WP_087027590.1 or WP_087027838.1 or WP_087030790.1 or WP_087032885.1 | -
Xylose isomerase | D-Xylose ⇌ D-Xylulose | cytosol | 5.3.1.5 | WP_087027673.1 | -
Xylulokinase | ATP + D-Xylulose → ADP + H+ + D-Xylulose 5-phosphate | cytosol | 2.7.1.17 | WP_087022983.1 or WP_087032678.1 | -
Amylomaltase (maltotriose) | Maltose + Maltotriose → D-Glucose + Maltotetraose | cytosol | 2.4.1.25 | WP_087024077.1 | -
Xylose isomerase | D-Glucose ⇌ D-Fructose | cytosol | 5.3.1.5 | WP_087027673.1 | -
Hexokinase (D-fructose:ATP) | ATP + D-Fructose → ADP + D-Fructose 6-phosphate + H+ | cytosol | 2.7.1.4 | WP_087032388.1 | -
Amylomaltase (maltotetraose) | Maltose + Maltotetraose → D-Glucose + Maltopentaose | cytosol | 2.4.1.25 | WP_087024077.1 | -
Amylomaltase (maltopentaose) | Maltose + Maltopentaose → D-Glucose + Maltohexaose | cytosol | 2.4.1.25 | WP_087024077.1 | -
Amylomaltase (maltohexaose) | Maltose + Maltohexaose → D-Glucose + Maltoheptaose | cytosol | 2.4.1.25 | WP_087024077.1 | -
Maltodextrin phosphorylase (maltopentaose) | Maltopentaose + Phosphate ⇌ D-Glucose 1-phosphate + Maltotetraose | cytosol | 2.4.1.1 | - | -
Phosphoglucomutase | D-Glucose 1-phosphate ⇌ D-Glucose 6-phosphate | cytosol | 5.4.2.5 | WP_087020524.1 or WP_087021089.1 or WP_087029092.1 | -
Alpha,alpha-trehalose-phosphate synthase (UDP-forming) | D-Glucose 6-phosphate + UDPglucose → H+ + Alpha,alpha'-Trehalose 6-phosphate + UDP | cytosol | 2.4.1.15 | WP_087027436.1 | -
Trehalose-phosphatase | H2O + Alpha,alpha'-Trehalose 6-phosphate → Phosphate + Trehalose | cytosol | 3.1.3.12 | WP_087027714.1 | -
Maltose trehalose isomerase | Trehalose ⇌ Maltose | cytosol | 5.4.99.16 | WP_087028444.1 | -
Maltodextrin glucosidase (maltotetraose) | H2O + Maltotetraose → D-Glucose + Maltotriose | cytosol | - | WP_087023734.1 | -
Maltodextrin glucosidase (maltotriose) | H2O + Maltotriose → D-Glucose + Maltose | cytosol | 3.2.1.20 | WP_087023734.1 | -
Gamma-glutamyl-gamma aminobutyric acid dehydrogenase | Gamma-glutamyl-gamma-butyraldehyde + H2O + NADP+ ⇌ Gamma-glutamyl-gamma aminobutyric acid + 2 H+ + NADPH | cytosol | 1.2.1.- | - | -
Gamma-glutamyl-gamma-aminobutyric acid hydrolase | Gamma-glutamyl-gamma aminobutyric acid + H2O → 4-Aminobutanoate + L-Glutamate | cytosol | 3.5.1.94 | WP_087029835.1 | -
Gamma glutamyl putrescine synthase | ATP + L-Glutamate + Putrescine → ADP + Gamma-glutamyl-putrescine + H+ + Phosphate | cytosol | 6.3.1.11 | WP_087029815.1 | -
Gamma glutamyl putrescine oxidase | Gamma-glutamyl-putrescine + H2O + O2 → Gamma-glutamyl-gamma-butyraldehyde + Hydrogen peroxide + Ammonium | cytosol | - | WP_087023752.1 | -

Subsystem: Alternate Carbon Metabolism